A KEGG organism pathway
Organism: Snodgrassella communis (Prokaryotes > Bacteria > Betaproteobacteria > Snodgrassella)
Projected from a reference pathway through KEGG orthologs, so not all of it need apply to this organism.
Only part of this genome's gene assignments is listed here.

## Genes
* PYG29_07025: dihydrofolate reductase [K00287; EC 1.5.1.3]
* PYG29_07020: thymidylate synthase [K00560; EC 2.1.1.45]
* PYG29_09330: serine hydroxymethyltransferase [K00600; EC 2.1.2.1]
* PYG29_01000: 5-formyltetrahydrofolate cyclo-ligase [K01934; EC 6.3.3.2]

The pathway described above: Folate transport and metabolism - Snodgrassella communis
KEGG pathway scom04981
Class: Organismal Systems > Digestive system
